Candidatus Liberibacter americanus str. Sao Paulo

Carbohydrate-active enzymes of this genome, by CAZy family (locus or protein name [GenBank protein]).
Taxonomy ID: 1261131
Lineage: cellular organisms; Bacteria; Pseudomonadati; Pseudomonadota; Alphaproteobacteria; Hyphomicrobiales; Rhizobiaceae; Liberibacter; Candidatus Liberibacter americanus
Glycoside Hydrolases (GH) in 5 proteins; GlycosylTransferases (GT) in 3 proteins

GH24 (4): lam_645 [AHA27991.1]; lam_626 [AHA27972.1]; lam_639 (fragment) [AHA27985.1]; lam_640 (fragment) [AHA27986.1]
GH103 (1): lam_376 [AHA27743.1]
GT28 (1): lam_476 (MurG) [AHA27836.1]
GT51 (1): lam_207 [AHA27580.1]
GT119 (1): lam_475 (FtsW) [AHA27835.1]